UDP-alpha-D-xylose biosynthesis in Synechococcus elongatus PCC 6301

Class: Nucleotide-sugar biosynthesis. Proteins placed by automatic annotation (unreviewed entries).

Other members. Genes: rfbB (syc0401_d, A0A0H3K0L7)
